A KEGG organism pathway
Organism: Arvicanthis niloticus (African grass rat) (Eukaryotes > Animals > Mammals > Rodents)
The steps and any description are KEGG's general ones. This genome's genes are matched to them by orthology.

Interactions and regulation (reference wiring, genes placed by orthology):
- Methanearsonous acid inhibits Sdha group (Sdha, Sdhb, Sdhc, Sdhd) and Cox4i2 group (Cox4i2, Cox4i1, Cox5a, Cox5b, Cox6a2, Cox6a1, Cox6b1, Cox6c, Cox7a2, Cox7a1, Cox7a2l, Cox7b, Cox7b2, Cox7c, Cox8a, Cox8c, 117698983 [COX5A], 117717772 [COX7A], 117723087 [COX8]).
- Dimethylarsinous acid inhibits Sdha group.
- Cadmium inhibits Uqcrfs1 group (Uqcrfs1, Cyc1, Uqcrc1, Uqcrc2, Uqcrh, Uqcrb, Uqcrq, Uqcr10, 117696333 [QCR10]).
- Cadmium indirectly represses expression of Sod1.
- DDT indirectly inhibits Sod1.
- Lead inhibits Sod1 and Cat.
- Benzo[a]pyrene activates Ahr.
- Ahr induces expression of 117698968 [CYP1A1] and Cyp1b1.
- 2,3,7,8-Tetrachlorodibenzodioxin activates Ahr.
- 2,2',4,4'-Tetrabromodiphenyl ether indirectly induces expression of the complex of Nox4 + Cyba.
- The complex of Nox4 + Cyba activates Superoxide.
- 4-(N-Nitrosomethylamino)-1-(3-pyridyl)-1-butanone indirectly induces expression of the complex of Cyba + Ncf1 + Ncf2 + Nox1.
- The complex of Cyba + Ncf1 + Ncf2 + Nox1 activates Superoxide.
- Egf activates Egfr.
- Egfr activates Grb2 and Pik3r3 group (Pik3r3, Pik3r2, Pik3r1, Pik3cb, Pik3ca, Pik3cd).
- Grb2 activates Sos2/Sos1.
- Sos2/Sos1 activates Hras/Kras/Nras.
- Hras/Kras/Nras activates Braf/Raf1/Araf and Mapk12 group (Mapk12, Mapk11, Mapk14, Mapk13).
- Braf/Raf1/Araf activates Map2k1/Map2k2 by phosphorylation.
- Map2k1/Map2k2 activates Mapk3/Mapk1 by phosphorylation.
- Mapk3/Mapk1 activates Jun/Fos.
- Mapk12 group activates Jun/Fos.
- Pik3r3 group activates Rac1.
- Pik3r3 group activates Phosphatidylinositol-3,4,5-trisphosphate.
- Rac1 activates the complex of Cyba + Ncf1 + Ncf2 + Nox1.
- Phosphatidylinositol-3,4,5-trisphosphate inhibits Pten by dephosphorylation.
- Phosphatidylinositol-3,4,5-trisphosphate activates Akt1/Akt2/Akt3 and Pdpk1.
- Akt1/Akt2/Akt3 inhibits Foxo3 and Bad by phosphorylation.
- Pdpk1 activates Akt1/Akt2/Akt3 by phosphorylation.
- Hgf activates Met.
- Met activates Pik3r3 group and Grb2.
- Benzo[a]pyrene indirectly induces expression of the complex of Cyba + Ncf1 + Ncf2 + Nox1.
- Reactive oxygen species inhibits Pten, Ptpn1, Ptprj group (Ptprj, Acp1, Ptpn11, 117694529 [ACP1]) and Keap1.
- Reactive oxygen species activates Map3k5, Chuk group (Chuk, Ikbkb, Ikbkg, 117701914 [IKBKA]), Pld1/Pld2, Map3k14 and Hif1a.
- Map3k5 activates Map2k4/Map2k7 and Mapk12 group.
- Map2k4/Map2k7 activates Mapk8/Mapk9 by phosphorylation.
- Mapk8/Mapk9 activates Jun/Fos.
- Ptpn1 inhibits Met by dephosphorylation.
- Ptprj group inhibits Src and Ptk2.
- Src activates Abl1/Abl2.
- Src activates Prkcd by phosphorylation.
- Prkcd activates Prkd2/Prkd3/Prkd1 by phosphorylation.
- Prkd2/Prkd3/Prkd1 activates Chuk group.
- Chuk group phosphorylates Nfkbia.
- Abl1/Abl2 activates Prkd2/Prkd3/Prkd1 by phosphorylation.
- Map3k14 activates Rela/Nfkb1.
- Pld1/Pld2 activates Prkd2/Prkd3/Prkd1.
- Keap1 inhibits Nfe2l2.
- Nfe2l2 induces expression of Nqo1, Hmox1 and Akr1a1/117713854 [AKR1C1]/117713832 [AKR1C3].
- The complex of Hif1a + Arnt induces expression of Vegfa.

Genes:
- Akr1a1 (117708965): aldo-keto reductase family 1 member A1 [K00002; EC 1.1.1.2]
- 117717490: carbonyl reductase [NADPH] 1 [K00079; EC 1.1.1.184, 1.1.1.189, 1.1.1.197]
- 117717920: carbonyl reductase [NADPH] 1-like isoform X1 [K00079; EC 1.1.1.184, 1.1.1.189, 1.1.1.197]
- 117717929: carbonyl reductase [NADPH] 1-like [K00079; EC 1.1.1.184, 1.1.1.189, 1.1.1.197]
- 117718132: carbonyl reductase [NADPH] 1-like isoform X1 [K00079; EC 1.1.1.184, 1.1.1.189, 1.1.1.197]
- 117713854: aldo-keto reductase family 1 member C21 isoform X1 [K00212; EC 1.1.1.149, 1.1.1.357, 1.3.1.20]
- Sdha (117723771): succinate dehydrogenase [ubiquinone] flavoprotein subunit, mitochondrial [K00234; EC 1.3.5.1]
- Sdhb (117709445): succinate dehydrogenase [ubiquinone] iron-sulfur subunit, mitochondrial [K00235; EC 1.3.5.1]
- Sdhc (117721910): succinate dehydrogenase cytochrome b560 subunit, mitochondrial [K00236]
- Sdhd (117699282): succinate dehydrogenase [ubiquinone] cytochrome b small subunit, mitochondrial [K00237]
- Nqo1 (117723471): NAD(P)H dehydrogenase [quinone] 1 [K00355; EC 1.6.5.2]
- Uqcrfs1 (117714289): cytochrome b-c1 complex subunit Rieske, mitochondrial [K00411; EC 7.1.1.8]
- Cyc1 (117719211): ubiquinol-cytochrome c reductase cytochrome c1 subunit [K00413]
- Uqcrc1 (117693216): ubiquinol-cytochrome c reductase core subunit 1 [K00414]
- Uqcrc2 (117711854): ubiquinol-cytochrome c reductase core subunit 2 [K00415]
- Uqcrh (117708835): ubiquinol-cytochrome c reductase subunit 6 [K00416]
- Uqcrb (117719400): ubiquinol-cytochrome c reductase subunit 7 [K00417]
- Uqcrq (117709919): ubiquinol-cytochrome c reductase subunit 8 [K00418]
- Uqcr10 (117713091): ubiquinol-cytochrome c reductase subunit 9 [K00419]
- 117696333: ubiquinol-cytochrome c reductase subunit 10 [K00420]
- Hmox1 (117723006): heme oxygenase 1 [K00510; EC 1.14.14.18]
- Gsto2 (117704700): glutathione S-transferase omega-2 [K00799; EC 2.5.1.18]
- Gsto1 (117704706): glutathione S-transferase omega-1 [K00799; EC 2.5.1.18]
- 117706587: glutathione S-transferase Mu 1 [K00799; EC 2.5.1.18]
- 117706588: glutathione S-transferase Mu 2 [K00799; EC 2.5.1.18]
- 117706589: glutathione S-transferase Mu 7 isoform X2 [K00799; EC 2.5.1.18]
- 117706590: glutathione S-transferase Mu 2-like isoform X1 [K00799; EC 2.5.1.18]
- 117706591: glutathione S-transferase Mu 3 [K00799; EC 2.5.1.18]
- 117706592: glutathione S-transferase Mu 6 isoform X1 [K00799; EC 2.5.1.18]
- Gstm4 (117706595): glutathione S-transferase Mu 4 [K00799; EC 2.5.1.18]
- Mgst2 (117707482): microsomal glutathione S-transferase 2 [K00799; EC 2.5.1.18]
- Gstm3 (117707765): glutathione S-transferase Mu 3 [K00799; EC 2.5.1.18]
- 117712654: glutathione S-transferase alpha-4 [K00799; EC 2.5.1.18]
- 117712712: glutathione S-transferase alpha-2-like [K00799; EC 2.5.1.18]
- 117712791: glutathione S-transferase alpha-2 [K00799; EC 2.5.1.18]
- Mgst1 (117715441): microsomal glutathione S-transferase 1 [K00799; EC 2.5.1.18]
- Mgst3 (117716150): microsomal glutathione S-transferase 3 [K00799; EC 2.5.1.18]
- 117722371: glutathione S-transferase A3 [K00799; EC 2.5.1.18]
- 117722373: glutathione S-transferase-like isoform X3 [K00799; EC 2.5.1.18]
- 117722423: glutathione S-transferase-like isoform X1 [K00799; EC 2.5.1.18]
- 117722532: glutathione S-transferase alpha-3 [K00799; EC 2.5.1.18]
- 117722661: glutathione S-transferase A6 isoform X1 [K00799; EC 2.5.1.18]
- 117724528: glutathione S-transferase theta-3 [K00799; EC 2.5.1.18]
- 117724531: glutathione S-transferase theta-1 isoform X2 [K00799; EC 2.5.1.18]
- 117724532: glutathione S-transferase theta-4 [K00799; EC 2.5.1.18]
- Gstt2b (117724949): glutathione S-transferase theta-2B [K00799; EC 2.5.1.18]
- Pik3cb (117693421): phosphatidylinositol 4,5-bisphosphate 3-kinase catalytic subunit beta isoform [K00922; EC 2.7.1.153]
- Pik3ca (117706649): phosphatidylinositol 4,5-bisphosphate 3-kinase catalytic subunit alpha isoform [K00922; EC 2.7.1.153]
- Pik3cd (117708986): phosphatidylinositol 4,5-bisphosphate 3-kinase catalytic subunit delta isoform isoform X1 [K00922; EC 2.7.1.153]
- Pten (117697279): phosphatidylinositol 3,4,5-trisphosphate 3-phosphatase and dual-specificity protein phosphatase PTEN [K01110; EC 3.1.3.16, 3.1.3.48, 3.1.3.67]
- Pld1 (117707206): phospholipase D1 isoform X1 [K01115; EC 3.1.4.4]
- Pld2 (117710877): phospholipase D2 [K01115; EC 3.1.4.4]
- 117722048: epoxide hydrolase 1 [K01253; EC 3.3.2.9]
- Ephx1 (117722080): epoxide hydrolase 1 [K01253; EC 3.3.2.9]
- Atp5pb (117707437): F-type H+-transporting ATPase subunit b [K02127]
- Atp5mc3 (117704615): F-type H+-transporting ATPase subunit c [K02128]
- Atp5mc1 (117709833): F-type H+-transporting ATPase subunit c [K02128]
- Atp5mc2 (117719165): F-type H+-transporting ATPase subunit c [K02128]
- Atp5pf (117717676): F-type H+-transporting ATPase subunit 6 [K02131]
- Atp5f1a (117719996): F-type H+-transporting ATPase subunit alpha [K02132]
- Atp5f1b (117696266): ATP synthase subunit beta, mitochondrial [K02133; EC 7.1.2.2]
- Atp5f1b (143436347): ATP synthase F(1) complex subunit beta, mitochondrial [K02133; EC 7.1.2.2]
- Atp5f1d (143435863): F-type H+-transporting ATPase subunit delta [K02134]
- Atp5f1e (117703590): F-type H+-transporting ATPase subunit epsilon [K02135]
- 117713682: F-type H+-transporting ATPase subunit gamma [K02136]
- Atp5po (117717527): F-type H+-transporting ATPase subunit O [K02137]
- Atp5pd (117712090): F-type H+-transporting ATPase subunit d [K02138]
- Bad (117706557): bcl2-associated agonist of cell death isoform X1 [K02158]
- Cox4i2 (117703919): cytochrome c oxidase subunit 4 [K02263]
- Cox4i1 (117722943): cytochrome c oxidase subunit 4 [K02263]
- 117698983: cytochrome c oxidase subunit 5A, mitochondrial [K02264]
- Cox5a (143439350): cytochrome c oxidase subunit 5a [K02264]
- Cox5b (117722580): cytochrome c oxidase subunit 5b [K02265]
- Cox6a2 (117718759): cytochrome c oxidase subunit 6a [K02266]
- Cox6a1 (143437628): cytochrome c oxidase subunit 6a [K02266]
- Cox6b1 (117714260): cytochrome c oxidase subunit 6b [K02267]
- Cox6c (117718463): cytochrome c oxidase subunit 6c [K02268]
- Cox7a2 (117693206): cytochrome c oxidase subunit 7a [K02270]
- Cox7a1 (117706043): cytochrome c oxidase subunit 7a [K02270]
- Cox7a2l (117716742): cytochrome c oxidase subunit 7a [K02270]
- 117717772: cytochrome c oxidase subunit 7A2, mitochondrial-like [K02270]
- Cox7b (117694048): cytochrome c oxidase subunit 7b [K02271]
- Cox7b2 (117712474): cytochrome c oxidase subunit 7b [K02271]
- Cox7c (143440368): cytochrome c oxidase subunit 7c [K02272]
- Cox8a (117716188): cytochrome c oxidase subunit 8 [K02273]
- 117723087: cytochrome c oxidase subunit 8 [K02273]
- Cox8c (143436627): cytochrome c oxidase subunit 8 [K02273]
- Nfkb1 (117707042): nuclear factor NF-kappa-B p105 subunit isoform X1 [K02580]
- Pik3r3 (117708961): phosphatidylinositol 3-kinase regulatory subunit gamma isoform X1 [K02649]
- Pik3r2 (117721973): phosphatidylinositol 3-kinase regulatory subunit beta isoform X1 [K02649]
- Pik3r1 (117723761): phosphatidylinositol 3-kinase regulatory subunit alpha isoform X2 [K02649]
- Hras (117706664): GTPase HRas isoform X1 [K02833]
- Sos2 (117716781): son of sevenless homolog 2 isoform X1 [K03099]
- Sos1 (117716983): son of sevenless homolog 1 isoform X1 [K03099]
- Cat (117704226): catalase [K03781; EC 1.11.1.6]
- Ndufs1 (117705025): NADH-ubiquinone oxidoreductase 75 kDa subunit, mitochondrial [K03934; EC 7.1.1.2]
- Ndufs2 (117721511): NADH dehydrogenase [ubiquinone] iron-sulfur protein 2, mitochondrial [K03935; EC 7.1.1.2]
- Ndufs3 (117702838): NADH dehydrogenase [ubiquinone] iron-sulfur protein 3, mitochondrial [K03936; EC 7.1.1.2]
- Ndufs4 (117724061): NADH dehydrogenase (ubiquinone) Fe-S protein 4 [K03937]
- Ndufs5 (117708887): NADH dehydrogenase (ubiquinone) Fe-S protein 5 [K03938]
- Ndufs6 (117723942): NADH dehydrogenase (ubiquinone) Fe-S protein 6 [K03939]
- Ndufs7 (117696448): NADH dehydrogenase (ubiquinone) Fe-S protein 7 [K03940; EC 7.1.1.2]
- Ndufs7 (143435855): NADH dehydrogenase [ubiquinone] iron-sulfur protein 7, mitochondrial isoform X1 [K03940; EC 7.1.1.2]
- Ndufs8 (117699164): NADH dehydrogenase [ubiquinone] iron-sulfur protein 8, mitochondrial isoform X2 [K03941; EC 7.1.1.2]
- Ndufv1 (117717267): NADH dehydrogenase [ubiquinone] flavoprotein 1, mitochondrial [K03942; EC 7.1.1.2]
- Ndufv2 (117693334): NADH dehydrogenase [ubiquinone] flavoprotein 2, mitochondrial isoform X1 [K03943; EC 7.1.1.2]
- Ndufv3 (117724927): NADH dehydrogenase (ubiquinone) flavoprotein 3 [K03944]
- Ndufa1 (117695530): NADH dehydrogenase (ubiquinone) 1 alpha subcomplex subunit 1 [K03945]
- Ndufa2 (117719676): NADH dehydrogenase (ubiquinone) 1 alpha subcomplex subunit 2 [K03946]
- Ndufa3 (117700986): NADH dehydrogenase [ubiquinone] 1 alpha subcomplex subunit 3 [K03947]
- Ndufa3 (143440897): NADH dehydrogenase (ubiquinone) 1 alpha subcomplex subunit 3 [K03947]
- Ndufa5 (117721063): NADH dehydrogenase (ubiquinone) 1 alpha subcomplex subunit 5 [K03949]
- Ndufa6 (117719094): NADH dehydrogenase (ubiquinone) 1 alpha subcomplex subunit 6 [K03950]
- Ndufa7 (117696476): NADH dehydrogenase (ubiquinone) 1 alpha subcomplex subunit 7 [K03951]
- Ndufa8 (117702620): NADH dehydrogenase (ubiquinone) 1 alpha subcomplex subunit 8 [K03952]
- Ndufa9 (117715552): NADH dehydrogenase (ubiquinone) 1 alpha subcomplex subunit 9 [K03953]
- Ndufa10 (117722592): NADH dehydrogenase (ubiquinone) 1 alpha subcomplex subunit 10 [K03954]
- Ndufab1 (117696464): NADH dehydrogenase (ubiquinone) 1 alpha/beta subcomplex 1, acyl-carrier protein [K03955]
- Ndufa11 (117704950): NADH dehydrogenase (ubiquinone) 1 alpha subcomplex subunit 11 [K03956]
- Ndufb1 (117697135): NADH dehydrogenase (ubiquinone) 1 beta subcomplex subunit 1 [K03957]
- Ndufb2 (117721060): NADH dehydrogenase (ubiquinone) 1 beta subcomplex subunit 2 [K03958]
- Ndufb3 (117706269): NADH dehydrogenase (ubiquinone) 1 beta subcomplex subunit 3 [K03959]
- Ndufb4 (117717845): NADH dehydrogenase (ubiquinone) 1 beta subcomplex subunit 4 [K03960]
- Ndufb5 (117707265): NADH dehydrogenase (ubiquinone) 1 beta subcomplex subunit 5 [K03961]
- Ndufb6 (117708246): NADH dehydrogenase (ubiquinone) 1 beta subcomplex subunit 6 [K03962]
- Ndufb7 (117723041): NADH dehydrogenase (ubiquinone) 1 beta subcomplex subunit 7 [K03963]
- Ndufb8 (117723681): NADH dehydrogenase (ubiquinone) 1 beta subcomplex subunit 8 [K03964]
- Ndufb9 (117718427): NADH dehydrogenase (ubiquinone) 1 beta subcomplex subunit 9 [K03965]
- Ndufb10 (117711047): NADH dehydrogenase (ubiquinone) 1 beta subcomplex subunit 10 [K03966]
- Ndufc1 (117706907): NADH dehydrogenase (ubiquinone) 1 subunit C1 [K03967]
- 117695049: NADH dehydrogenase (ubiquinone) 1 subunit C2 [K03968]
- Ndufc2 (117715226): NADH dehydrogenase (ubiquinone) 1 subunit C2 [K03968]
- 117713832: aldo-keto reductase family 1 member C15 isoform X2 [K04119; EC 1.1.1.51, 1.1.1.188, 1.1.1.213, 1.1.1.357]
- Egf (117707556): pro-epidermal growth factor isoform X1 [K04357]
- Egfr (117712744): epidermal growth factor receptor [K04361; EC 2.7.10.1]
- Grb2 (117711195): growth factor receptor-bound protein 2 [K04364]
- Braf (117721084): serine/threonine-protein kinase B-raf isoform X10 [K04365; EC 2.7.11.1]
- Raf1 (117715476): RAF proto-oncogene serine/threonine-protein kinase isoform X2 [K04366; EC 2.7.11.1]
- Map2k1 (117699009): dual specificity mitogen-activated protein kinase kinase 1 [K04368; EC 2.7.12.2]
- Map2k1 (143439404): dual specificity mitogen-activated protein kinase kinase 1 [K04368; EC 2.7.12.2]
- Map2k2 (117696143): dual specificity mitogen-activated protein kinase kinase 2 isoform X1 [K04369; EC 2.7.12.2]
- Map2k2 (143435803): dual specificity mitogen-activated protein kinase kinase 2 isoform X1 [K04369; EC 2.7.12.2]
- Mapk3 (117693439): mitogen-activated protein kinase 3 [K04371; EC 2.7.11.24]
- Mapk1 (117717711): mitogen-activated protein kinase 1 [K04371; EC 2.7.11.24]
- Fos (117697448): proto-oncogene c-Fos [K04379]
- Fos (143436951): protein c-Fos [K04379]
- Rac1 (117697870): ras-related C3 botulinum toxin substrate 1 isoform X1 [K04392]
- Rac1 (143438080): ras-related C3 botulinum toxin substrate 1 isoform X1 [K04392]
- Map3k5 (117701010): mitogen-activated protein kinase kinase kinase 5 [K04426; EC 2.7.11.25]
- Map3k5 (143441024): mitogen-activated protein kinase kinase kinase 5 isoform X1 [K04426; EC 2.7.11.25]
- Map2k4 (117710639): dual specificity mitogen-activated protein kinase kinase 4 isoform X1 [K04430; EC 2.7.12.2]
- Map2k7 (117697775): dual specificity mitogen-activated protein kinase kinase 7 isoform X1 [K04431; EC 2.7.12.2]
- Map2k7 (143438140): dual specificity mitogen-activated protein kinase kinase 7 isoform X1 [K04431; EC 2.7.12.2]
- Mapk8 (117705037): mitogen-activated protein kinase 8 isoform X1 [K04440; EC 2.7.11.24]
- Mapk9 (117709966): mitogen-activated protein kinase 9 isoform X1 [K04440; EC 2.7.11.24]
- Mapk12 (117718601): mitogen-activated protein kinase 12 isoform X1 [K04441; EC 2.7.11.24]
- Mapk11 (117718602): mitogen-activated protein kinase 11 [K04441; EC 2.7.11.24]
- Mapk14 (117724304): mitogen-activated protein kinase 14 isoform X1 [K04441; EC 2.7.11.24]
- Mapk13 (117724423): mitogen-activated protein kinase 13 [K04441; EC 2.7.11.24]
- Jun (117709069): transcription factor AP-1 [K04448]
- Akt1 (117697536): RAC-alpha serine/threonine-protein kinase isoform X1 [K04456; EC 2.7.11.1]
- Akt2 (117706636): RAC-beta serine/threonine-protein kinase isoform X1 [K04456; EC 2.7.11.1]
- Akt3 (117721481): RAC-gamma serine/threonine-protein kinase isoform X1 [K04456; EC 2.7.11.1]
- Akt1 (143436721): RAC-alpha serine/threonine-protein kinase [K04456; EC 2.7.11.1]
- Map3k14 (117711275): mitogen-activated protein kinase kinase kinase 14 [K04466; EC 2.7.11.25]
- 117701914: inhibitor of nuclear factor kappa-B kinase subunit alpha-like [K04467; EC 2.7.11.10]
- Chuk (117712831): inhibitor of nuclear factor kappa-B kinase subunit alpha isoform X1 [K04467; EC 2.7.11.10]
- Sod2 (143440059): superoxide dismutase [Mn], mitochondrial [K04564; EC 1.15.1.1]
- Sod1 (117718197): superoxide dismutase [Cu-Zn] [K04565; EC 1.15.1.1]
- Nfkbia (117717335): NF-kappa-B inhibitor alpha [K04734]
- Rela (117722582): transcription factor p65 [K04735]
- Met (117720551): hepatocyte growth factor receptor [K05099; EC 2.7.10.1]
- Vegfa (117722213): vascular endothelial growth factor A isoform X1 [K05448]
- Hgf (117720586): hepatocyte growth factor isoform X1 [K05460]
- Nfe2l2 (117703103): nuclear factor erythroid 2-related factor 2 isoform X1 [K05638]
- Ptpn1 (117703085): tyrosine-protein phosphatase non-receptor type 1 isoform X1 [K05696; EC 3.1.3.48]
- Ptprj (117703565): receptor-type tyrosine-protein phosphatase eta isoform X1 [K05698; EC 3.1.3.48]
- Src (117703400): proto-oncogene tyrosine-protein kinase Src isoform X1 [K05704; EC 2.7.10.2]
- Ptk2 (117718495): focal adhesion kinase 1 isoform X1 [K05725; EC 2.7.10.2]
- Vdac1 (117711430): voltage-dependent anion-selective channel protein 1 isoform X1 [K05862]
- 117717634: LOW QUALITY PROTEIN: voltage-dependent anion-selective channel protein 1-like [K05862]
- Slc25a5 (117695364): ADP/ATP translocase 2 [K05863]
- 117698523: ADP/ATP translocase 1-like [K05863]
- Slc25a31 (117707501): ADP/ATP translocase 4 [K05863]
- 117713753: ADP/ATP translocase 2-like [K05863]
- Slc25a4 (117721894): ADP/ATP translocase 1 [K05863]
- Prkcd (117705965): protein kinase C delta type isoform X1 [K06068; EC 2.7.11.13]
- Prkd2 (117700429): serine/threonine-protein kinase D2 [K06070; EC 2.7.11.13]
- Prkd3 (117716771): serine/threonine-protein kinase D3 [K06070; EC 2.7.11.13]
- Prkd1 (117717167): serine/threonine-protein kinase D1 isoform X1 [K06070; EC 2.7.11.13]
- Prkd2 (143440486): serine/threonine-protein kinase D2 [K06070; EC 2.7.11.13]
- Pdpk1 (117710000): 3-phosphoinositide-dependent protein kinase 1 isoform X2 [K06276; EC 2.7.11.1]
- Abl1 (117702844): tyrosine-protein kinase ABL1 isoform X1 [K06619; EC 2.7.10.2]
- Ikbkb (117721547): inhibitor of nuclear factor kappa-B kinase subunit beta isoform X3 [K07209; EC 2.7.11.10]
- Ikbkg (117695513): NF-kappa-B essential modulator isoform X1 [K07210]
- Ptpn11 (143437709): tyrosine-protein phosphatase non-receptor type 11 isoform X1 [K07293; EC 3.1.3.48]
- 117698968: cytochrome P450 family 1 subfamily A1 [K07408; EC 1.14.14.1]
- 117698970: cytochrome P450 family 1 subfamily A2 [K07409; EC 1.14.14.1]
- Cyp1a2 (143439338): cytochrome P450 1A2 [K07409; EC 1.14.14.1]
- Cyp1b1 (117716952): cytochrome P450 1B1 isoform X1 [K07410; EC 1.14.14.1]
- Cyp2e1 (117715822): cytochrome P450 2E1 [K07415; EC 1.14.14.-]
- 117719970: cytochrome P450 2F2 [K07416; EC 1.14.14.1]
- As3mt (117721854): arsenite methyltransferase isoform X2 [K07755; EC 2.1.1.137]
- Kras (117714902): GTPase KRas isoform X1 [K07827]
- Nras (117706966): GTPase NRas [K07828]
- Nox1 (117694331): NADPH oxidase 1 isoform X1 [K08008]
- Cyba (117723186): cytochrome b-245 light chain [K08009]
- Ncf2 (117716279): neutrophil cytosol factor 2 [K08010]
- Ncf1 (117698038): neutrophil cytosol factor 1 isoform X1 [K08011]
- Ncf1 (143437866): neutrophil cytosol factor 1 [K08011]
- Hif1a (117697105): hypoxia-inducible factor 1-alpha isoform X1 [K08268]
- Hif1a (143437099): hypoxia-inducible factor 1-alpha isoform X1 [K08268]
- Ephx2 (117706330): bifunctional epoxide hydrolase 2 isoform X1 [K08726; EC 3.3.2.10, 3.1.3.76]
- Araf (117694504): serine/threonine-protein kinase A-Raf isoform X2 [K08845; EC 2.7.11.1]
- Abl2 (117716080): tyrosine-protein kinase ABL2 isoform X1 [K08887; EC 2.7.10.2]
- Ahr (117717235): aryl hydrocarbon receptor [K09093]
- Arnt (117707489): aryl hydrocarbon receptor nuclear translocator isoform X1 [K09097]
- Foxo3 (117724341): forkhead box protein O3 [K09408]
- Ppif (117704931): peptidyl-prolyl cis-trans isomerase F, mitochondrial [K09565; EC 5.2.1.8]
- Keap1 (117713629): kelch-like ECH-associated protein 1 [K10456]
- Ndufb11 (117694045): NADH dehydrogenase (ubiquinone) 1 beta subcomplex subunit 11 [K11351]
- Ndufa12 (143436093): NADH dehydrogenase (ubiquinone) 1 alpha subcomplex subunit 12 [K11352]
- Ndufa13 (117721810): NADH dehydrogenase (ubiquinone) 1 alpha subcomplex subunit 13 [K11353]
- Lpo (117711284): lactoperoxidase isoform X2 [K12550; EC 1.11.1.7]
- 117694529: low molecular weight phosphotyrosine protein phosphatase [K14394; EC 3.1.3.2, 3.1.3.48]
- Acp1 (117716968): low molecular weight phosphotyrosine protein phosphatase isoform X1 [K14394; EC 3.1.3.2, 3.1.3.48]
- Slc26a1 (117712575): sulfate anion transporter 1 isoform X1 [K14700]
- Slc26a2 (117719974): sulfate transporter [K14701]
- Slc26a6 (117693581): solute carrier family 26 member 6 isoform X1 [K14704]
- Slc26a9 (117716312): solute carrier family 26 member 9 [K14706]
- Vdac2 (117705417): voltage-dependent anion-selective channel protein 2 [K15040]
- Vdac3 (117721707): voltage-dependent anion-selective channel protein 3 isoform X1 [K15041]
- Nox4 (117720990): NADPH oxidase 4 isoform X1 [K21423; EC 1.6.3.-]
- Ephx3 (143435920): LOW QUALITY PROTEIN: epoxide hydrolase 3 [K22368; EC 3.3.2.10]
- 143435923: LOW QUALITY PROTEIN: epoxide hydrolase 3-like [K22368; EC 3.3.2.10]
- Ephx4 (117712896): epoxide hydrolase 4 [K22369; EC 3.3.-.-]

Name of this pathway: Chemical carcinogenesis - reactive oxygen species - Arvicanthis niloticus (African grass rat)
KEGG pathway anu05208
Class: Human Diseases > Cancer: overview

It is well established that cancer is a multi-step process which involves initiation, promotion and progression. Chemical carcinogens can alter any of these processes to induce their carcinogenic effects. In the majority of instances, chemical carcinogens, directly or after xenobiotic metabolism, induce DNA damage and act in a 'genotoxic' manner. There is, however, a group of carcinogens that induce cancer via nongenotoxic mechanisms. The biochemical modes of action for nongenotoxic carcinogens are diverse, one example of which is induction of oxidative stress. Trace metals and organic xenobiotics are typical classes of environmental pollutants with prooxidant effects. Trace metals generate reactive oxygen species (ROS) depending on their ability to lose electrons and catalyze Haber Weiss and Fenton reactions. ROS are also generated due to induction of various cytochrome P450 isoenzymes during detoxification of chemical carcinogens. Increased ROS generation often has been linked to DNA damage that can lead to mutations and may, therefore, play an important role in the initiation and progression of multistage carcinogenesis. Besides causing DNA damage, ROS further induce multiple intracellular signaling pathways, notably NF-kappa B, JNK/SAPK/p38, as well as Erk/MAPK. These signaling routes can lead to transcriptional induction of target genes that could promote proliferation or confer apoptosis resistance to exposed cells.
